# RNA processing > pre-mRNA splicing > spliceosome assembly and disassembly > Intron-Lariat Spliceosome (ILS) complex > component ILP1

Organism: Zoysia japonica ssp. nagirizaki
Source: MapMan bin assignment (PLAZA 5.0)

Genes assigned to this bin (2):
- Zjn_sc00013.1.g10320.1.sm.mk
- Zjn_sc00014.1.g10260.1.sm.mk

Identifier: 16.2.7.3.1
Parent bin: RNA processing > pre-mRNA splicing > spliceosome assembly and disassembly > Intron-Lariat Spliceosome (ILS) complex
